One subsystem of 293424.4 (emmamglass/bacterialvaginosis_interactions), a genome-scale metabolic model of uncultured Gardnerella sp.: 3 reactions and 1 gene.
The model file names no subsystems; reactions are grouped by the subsystem or pathway that their identifiers have in BiGG, VMH, KEGG or MetaCyc, so a group may be only a fragment of its pathway.
The model names genes by KEGG entries, such as gvg:HMPREF0421_20841. These are probably homologs, not this organism's own genes.

- 2-Phenyl-1,3-propanediol monocarbamate + NAD <-> 3-Carbamoyl-2-phenylpropionaldehyde + NADH + H+ in the cytosol. 2-phenyl-1,3-propanediol monocarbamate:NAD+ oxidoreductase (EC 1.1.1.1), encoded by gvg:HMPREF0421_20841.
- 4-Hydroxy-5-phenyltetrahydro-1,3-oxazin-2-one + NAD -> 5-Phenyl-1,3-oxazinane-2,4-dione + NADH + H+ in the cytosol. 4-hydroxy-5-phenyltetrahydro-1,3-oxazin-2-one:NAD+ oxidoreductase (EC 1.1.1.1), encoded by gvg:HMPREF0421_20841.
- Aldophosphamide + NADH + H+ <-> Alcophosphamide + NAD in the cytosol. alcophosphamide:NAD+ oxidoreductase (EC 1.1.1.1), encoded by gvg:HMPREF0421_20841.

Subsystem: Drug metabolism - cytochrome P450